Pathway: Lipoic acid metabolism - Komagataeibacter rhaeticus
KEGG pathway kre00785
Organism: Komagataeibacter rhaeticus (Prokaryotes > Bacteria > Alphaproteobacteria > Komagataeibacter)
Derived from the reference map by orthology, which does not show that the pathway is active here.
Class: Metabolism > Metabolism of cofactors and vitamins

[Pyruvate oxidation, pyruvate => acetyl-CoA (module M00307, complete in this genome)]
1) Pyruvate + Thiamin diphosphate => 2-(alpha-Hydroxyethyl)thiamine diphosphate. Pyruvate + Thiamin diphosphate <=> 2-(alpha-Hydroxyethyl)thiamine diphosphate + CO2 (R00014, EC 1.2.4.1). Catalysed by pyruvate dehydrogenase E1 component subunit alpha: pdhA (GWK63_09530); pyruvate dehydrogenase E1 component subunit beta: GWK63_09525.
2) 2-(alpha-Hydroxyethyl)thiamine diphosphate + Enzyme N6-(lipoyl)lysine <=> [Dihydrolipoyllysine-residue acetyltransferase] S-acetyldihydrolipoyllysine + Thiamin diphosphate (R03270, EC 1.2.4.1). Catalysed by pyruvate dehydrogenase E1 component subunit alpha: pdhA; pyruvate dehydrogenase E1 component subunit beta: GWK63_09525.
3) [Dihydrolipoyllysine-residue acetyltransferase] S-acetyldihydrolipoyllysine => Acetyl-CoA + Enzyme N6-(dihydrolipoyl)lysine. Acetyl-CoA + Enzyme N6-(dihydrolipoyl)lysine <=> CoA + [Dihydrolipoyllysine-residue acetyltransferase] S-acetyldihydrolipoyllysine (R02569, EC 2.3.1.12). Catalysed by pyruvate dehydrogenase E2 component (dihydrolipoyllysine-residue acetyltransferase): GWK63_04825, GWK63_09520.
- Alternative to steps 1-3: Pyruvate => Acetyl-CoA. Pyruvate + CoA + NAD+ <=> Acetyl-CoA + CO2 + NADH + H+ (R00209, EC 1.2.1.104). Catalysed by pyruvate dehydrogenase E1 component subunit alpha: pdhA; pyruvate dehydrogenase E1 component subunit beta: GWK63_09525; dihydrolipoyl dehydrogenase: GWK63_00860, lpdA (GWK63_09515); pyruvate dehydrogenase E2 component (dihydrolipoyllysine-residue acetyltransferase): GWK63_04825, GWK63_09520.
4) Enzyme N6-(dihydrolipoyl)lysine <=> Enzyme N6-(lipoyl)lysine. Enzyme N6-(dihydrolipoyl)lysine + NAD+ <=> Enzyme N6-(lipoyl)lysine + NADH + H+ (R07618, EC 1.8.1.4). Catalysed by dihydrolipoyl dehydrogenase: GWK63_00860, lpdA.

[Lipoic acid biosynthesis, plants and bacteria, octanoyl-ACP => dihydrolipoyl-E2/H (module M00881, complete in this genome)]
1) Octanoyl-[acp] => [Lipoyl-carrier protein E2]-N6-octanoyl-L-lysine. Octanoyl-[acp] + Lipoyl-carrier protein E2 <=> [Lipoyl-carrier protein E2]-N6-octanoyl-L-lysine + Acyl-carrier protein (R12427, EC 2.3.1.181). Catalysed by lipoyl(octanoyl) transferase: lipB (GWK63_08460).
2) [Lipoyl-carrier protein E2]-N6-octanoyl-L-lysine => Enzyme N6-(dihydrolipoyl)lysine. [Lipoyl-carrier protein E2]-N6-octanoyl-L-lysine + [Fe-S] cluster scaffold protein carrying a [4Fe-4S]2+ cluster + 2 S-Adenosyl-L-methionine + 2 Reduced [2Fe-2S] ferredoxin + 8 H+ <=> Enzyme N6-(dihydrolipoyl)lysine + [Fe-S] cluster scaffold protein + 2 Hydrogen sulfide + 4 Fe2+ + 2 L-Methionine + 2 5'-Deoxyadenosine + 2 Oxidized [2Fe-2S] ferredoxin (R12423, EC 2.8.1.8). Catalysed by lipoyl synthase: lipA (GWK63_09510).
3) From the substrate of step 1: Octanoyl-[acp] => [Glycine cleavage system H]-N6-octanoyl-L-lysine. Octanoyl-[acp] + Glycine cleavage system H <=> [Glycine cleavage system H]-N6-octanoyl-L-lysine + Acyl-carrier protein (R12428, EC 2.3.1.181). Catalysed by lipoyl(octanoyl) transferase: lipB.
4) [Glycine cleavage system H]-N6-octanoyl-L-lysine => Dihydrolipoylprotein. [Glycine cleavage system H]-N6-octanoyl-L-lysine + [Fe-S] cluster scaffold protein carrying a [4Fe-4S]2+ cluster + 2 S-Adenosyl-L-methionine + 2 Reduced [2Fe-2S] ferredoxin + 8 H+ <=> Dihydrolipoylprotein + [Fe-S] cluster scaffold protein + 2 Hydrogen sulfide + 4 Fe2+ + 2 L-Methionine + 2 5'-Deoxyadenosine + 2 Oxidized [2Fe-2S] ferredoxin (R12424, EC 2.8.1.8). Catalysed by lipoyl synthase: lipA.

[Glycine cleavage system (module M00621, complete in this genome)]
1) Glycine + Lipoylprotein <=> [Protein]-S8-aminomethyldihydrolipoyllysine + CO2 (R03425, EC 1.4.4.2). Catalysed by glycine cleavage system P protein (glycine dehydrogenase): gcvP (GWK63_02885).
2) [Protein]-S8-aminomethyldihydrolipoyllysine + Tetrahydrofolate <=> Dihydrolipoylprotein + 5,10-Methylenetetrahydrofolate + Ammonia (R04125, EC 2.1.2.10). Catalysed by glycine cleavage system T protein (aminomethyltransferase): gcvT (GWK63_02875).
3) Dihydrolipoylprotein <=> Lipoylprotein. Dihydrolipoylprotein + NAD+ <=> Lipoylprotein + NADH + H+ (R03815, EC 1.8.1.4). Catalysed by dihydrolipoyl dehydrogenase: GWK63_00860, lpdA.
4) From the substrate of step 2: Glycine + Tetrahydrofolate => Ammonia + 5,10-Methylenetetrahydrofolate. Glycine + Tetrahydrofolate + NAD+ <=> 5,10-Methylenetetrahydrofolate + Ammonia + CO2 + NADH + H+ (R01221, EC 1.4.1.27). Catalysed by glycine cleavage system P protein (glycine dehydrogenase): gcvP; dihydrolipoyl dehydrogenase: GWK63_00860, lpdA; glycine cleavage system T protein (aminomethyltransferase): gcvT; glycine cleavage system H protein: gcvH (GWK63_02880).

[Further reactions]
- 2-Oxoglutarate + Thiamin diphosphate => 3-Carboxy-1-hydroxypropyl-ThPP. 2-Oxoglutarate + Thiamin diphosphate <=> 3-Carboxy-1-hydroxypropyl-ThPP + CO2 (R00621, EC 1.2.4.2). Catalysed by 2-oxoglutarate dehydrogenase E1 component: GWK63_00850.
- 3-Carboxy-1-hydroxypropyl-ThPP + Enzyme N6-(lipoyl)lysine <=> [Dihydrolipoyllysine-residue succinyltransferase] S-succinyldihydrolipoyllysine + Thiamin diphosphate (R03316, EC 1.2.4.2). Catalysed by 2-oxoglutarate dehydrogenase E1 component: GWK63_00850.
- [Dihydrolipoyllysine-residue succinyltransferase] S-glutaryldihydrolipoyllysine => Enzyme N6-(dihydrolipoyl)lysine + Glutaryl-CoA. Glutaryl-CoA + Enzyme N6-(dihydrolipoyl)lysine <=> CoA + [Dihydrolipoyllysine-residue succinyltransferase] S-glutaryldihydrolipoyllysine (R02571, EC 2.3.1.61). Catalysed by 2-oxoglutarate dehydrogenase E2 component (dihydrolipoamide succinyltransferase): odhB (GWK63_00855).
- [Dihydrolipoyllysine-residue succinyltransferase] S-succinyldihydrolipoyllysine => Succinyl-CoA + Enzyme N6-(dihydrolipoyl)lysine. Succinyl-CoA + Enzyme N6-(dihydrolipoyl)lysine <=> CoA + [Dihydrolipoyllysine-residue succinyltransferase] S-succinyldihydrolipoyllysine (R02570, EC 2.3.1.61). Catalysed by 2-oxoglutarate dehydrogenase E2 component (dihydrolipoamide succinyltransferase): odhB.

[Modules complete in this genome]
- Glycine cleavage system (M00621)
- Pyruvate oxidation, pyruvate => acetyl-CoA (M00307)
- Lipoic acid biosynthesis, plants and bacteria, octanoyl-ACP => dihydrolipoyl-E2/H (M00881)
